Fatty acid beta-oxidation in Columba livia

Class: Lipid metabolism. Proteins placed by automatic annotation (unreviewed entries).

Member: carnitine O-palmitoyltransferase (EC 2.3.1.21). Genes: CPT1A (A306_00004577, A0A2I0MI74)
  (R)-carnitine + hexadecanoyl-CoA = O-hexadecanoyl-(R)-carnitine + CoA [RHEA:12661]
Member: carnitine O-palmitoyltransferase (EC 2.3.1.21); carnitine O-octanoyltransferase (EC 2.3.1.137). Genes: CPT2 (A306_00004282, A0A2I0MBY7)
  (R)-carnitine + hexadecanoyl-CoA = O-hexadecanoyl-(R)-carnitine + CoA [RHEA:12661]
  octanoyl-CoA + (R)-carnitine = O-octanoyl-(R)-carnitine + CoA [RHEA:17177]
  4,8-dimethylnonanoyl-CoA + (R)-carnitine = O-4,8-dimethylnonanoyl-(R)-carnitine + CoA [RHEA:44860]
  tetradecanoyl-CoA + (R)-carnitine = O-tetradecanoyl-(R)-carnitine + CoA [RHEA:44832]
  (R)-carnitine + (9Z)-octadecenoyl-CoA = O-(9Z)-octadecenoyl-(R)-carnitine + CoA [RHEA:44856]
  decanoyl-CoA + (R)-carnitine = O-decanoyl-(R)-carnitine + CoA [RHEA:44828]
  (R)-carnitine + octadecanoyl-CoA = O-octadecanoyl-(R)-carnitine + CoA [RHEA:44840]
  eicosanoyl-CoA + (R)-carnitine = O-eicosanoyl-(R)-carnitine + CoA [RHEA:44844]
  (5Z)-tetradecenoyl-CoA + (R)-carnitine = O-(5Z)-tetradecenoyl-(R)-carnitine + CoA [RHEA:44852]
  dodecanoyl-CoA + (R)-carnitine = O-dodecanoyl-R-carnitine + CoA [RHEA:40279]
  (9Z)-tetradecenoyl-CoA + (R)-carnitine = O-(9Z)-tetradecenoyl-(R)-carnitine + CoA [RHEA:44848]
Member: enoyl-CoA hydratase (EC 4.2.1.17); long-chain-3-hydroxyacyl-CoA dehydrogenase (EC 1.1.1.211). Genes: HADHA (A306_00014535, A0A2I0LKH3)
  a (3S)-3-hydroxyacyl-CoA = a (2E)-enoyl-CoA + H2O [RHEA:16105]
  a 4-saturated-(3S)-3-hydroxyacyl-CoA = a (3E)-enoyl-CoA + H2O [RHEA:20724]
  (3S)-hydroxyhexadecanoyl-CoA + NAD(+) = 3-oxohexadecanoyl-CoA + NADH + H(+) [RHEA:31159]
  (3S)-hydroxydecanoyl-CoA + NAD(+) = 3-oxodecanoyl-CoA + NADH + H(+) [RHEA:31187]
  (3S)-hydroxyoctanoyl-CoA + NAD(+) = 3-oxooctanoyl-CoA + NADH + H(+) [RHEA:31195]
  (3S)-hydroxyhexadecanoyl-CoA = (2E)-hexadecenoyl-CoA + H2O [RHEA:31163]
  (3S)-hydroxyoctanoyl-CoA = (2E)-octenoyl-CoA + H2O [RHEA:31199]
  (3S)-3-hydroxydodecanoyl-CoA = (2E)-dodecenoyl-CoA + H2O [RHEA:31075]
  (3S)-hydroxytetradecanoyl-CoA + NAD(+) = 3-oxotetradecanoyl-CoA + NADH + H(+) [RHEA:31167]
  (3S)-3-hydroxydodecanoyl-CoA + NAD(+) = 3-oxododecanoyl-CoA + NADH + H(+) [RHEA:31179]
  a long-chain (3S)-3-hydroxy fatty acyl-CoA + NAD(+) = a long-chain 3-oxo-fatty acyl-CoA + NADH + H(+) [RHEA:52656]
  1'-[1,2-di-(9Z,12Z-octadecadienoyl)-sn-glycero-3-phospho]-3'-[1-(9Z,12Z-octadecadienoyl)-sn-glycero-3-phospho]-glycerol + (9Z,12Z)-octadecadienoyl-CoA = 1',3'-bis-[1,2-di-(9Z,12Z-octadecadienoyl)-sn-glycero-3-phospho]-glycerol + CoA [RHEA:43672]
  1'-[1,2-di-(9Z,12Z-octadecadienoyl)-sn-glycero-3-phospho]-3'-[1-(9Z,12Z-octadecadienoyl)-sn-glycero-3-phospho]-glycerol + (9Z)-octadecenoyl-CoA = 1'-[1,2-di-(9Z,12Z-octadecadienoyl)-sn-glycero-3-phospho]-3'-[1-(9Z,12Z-octadecadienoyl)-2-(9Z-octadecenoyl)-sn-glycero-3-phospho]-glycerol + CoA [RHEA:43676]
  1'-[1,2-di-(9Z,12Z-octadecadienoyl)-sn-glycero-3-phospho]-3'-[1-(9Z,12Z-octadecadienoyl)-sn-glycero-3-phospho]-glycerol + hexadecanoyl-CoA = 1'-[1,2-di-(9Z,12Z-octadecadienoyl)-sn-glycero-3-phospho]-3'-[1-(9Z,12Z-octadecadienoyl)-2-hexadecanoyl-sn-glycero-3-phospho]-glycerol + CoA [RHEA:43680]
Member: carnitine O-octanoyltransferase (EC 2.3.1.137). Genes: CROT (A306_00002546, A0A2I0MQD4)
  octanoyl-CoA + (R)-carnitine = O-octanoyl-(R)-carnitine + CoA [RHEA:17177]
  4,8-dimethylnonanoyl-CoA + (R)-carnitine = O-4,8-dimethylnonanoyl-(R)-carnitine + CoA [RHEA:44860]
Member: 3-hydroxyacyl-CoA dehydrogenase (EC 1.1.1.35); enoyl-CoA hydratase (EC 4.2.1.17); Delta(3)-Delta(2)-enoyl-CoA isomerase (EC 5.3.3.8). Genes: EHHADH (A306_00010282, A0A2I0LUP2)
  a (3S)-3-hydroxyacyl-CoA + NAD(+) = a 3-oxoacyl-CoA + NADH + H(+) [RHEA:22432]
  a 4-saturated-(3S)-3-hydroxyacyl-CoA = a (3E)-enoyl-CoA + H2O [RHEA:20724]
  a (3E)-enoyl-CoA = a 4-saturated (2E)-enoyl-CoA [RHEA:45228]
  a (3Z)-enoyl-CoA = a 4-saturated (2E)-enoyl-CoA [RHEA:45900]
  (3S)-hydroxyhexadecanoyl-CoA + NAD(+) = 3-oxohexadecanoyl-CoA + NADH + H(+) [RHEA:31159]
  (3S)-hydroxyhexanoyl-CoA = (2E)-hexenoyl-CoA + H2O [RHEA:30547]
  (3S)-hydroxydecanoyl-CoA = (2E)-decenoyl-CoA + H2O [RHEA:31191]
  (3S)-hydroxydecanoyl-CoA + NAD(+) = 3-oxodecanoyl-CoA + NADH + H(+) [RHEA:31187]
  (3E)-decenoyl-CoA = (2E)-decenoyl-CoA [RHEA:45752]
  (3E)-hexenoyl-CoA = (2E)-hexenoyl-CoA [RHEA:45736]
  (3S)-hydroxyhexadecanoyl-CoA = (2E)-hexadecenoyl-CoA + H2O [RHEA:31163]
  (3Z)-hexenoyl-CoA = (2E)-hexenoyl-CoA [RHEA:45748]
  (3E,5Z)-octadienoyl-CoA = (2E,5Z)-octadienoyl-CoA [RHEA:49932]
  (3E,5Z)-tetradecadienoyl-CoA = (2E,5Z)-tetradecadienoyl-CoA [RHEA:47464]
  (2S,3S)-3-hydroxy-2-methylbutanoyl-CoA = (2E)-2-methylbut-2-enoyl-CoA + H2O [RHEA:31119]
  (2E)-hexadecenedioyl-CoA + H2O = (3S)-hydroxyhexadecanedioyl-CoA [RHEA:40259]
  (3S)-hydroxyhexadecanedioyl-CoA + NAD(+) = 3-oxohexadecanedioyl-CoA + NADH + H(+) [RHEA:40267]
Other members. Genes: ECH1 (A306_00015058, A0A2I0LH52), HSD17B4 (A306_00010555, A0A2I0M8W5)
